Organism: Bacteroides stercoris ATCC 43183
Category: Metabolite Pathway / Metabolic
Propagated by homology from SMP0121353

## Reactions among these elements
1. Stearoyl-CoA + Hydrogen Ion + an oxidized electron-transfer flavoprotein  => Reduced electron-transfer flavoprotein + (2E)-Octadecenoyl-CoA

## Genes in the diagram
menB, BACSTE_02244, ilvB, BACSTE_03444

## Compounds and other labels in the diagram
(2E)-Octadecenoyl-CoA; 3-hydroxyoctadecanoyl-CoA; 3-Oxooctadecanoyl-CoA; Acetyl-CoA; Adenosine monophosphate; Adenosine triphosphate; an oxidized electron-transfer flavoprotein ; Coenzyme A; Fatty acid; Hydrogen Ion; NAD; NADH; Protein; Reduced electron-transfer flavoprotein; Stearic acid; Stearoyl-CoA; Water

## Description
Fatty acid oxidation is also known as beta-oxidation. Fatty acids are an important energy source because they are anhydrous and can be reduced. Fatty acids are good sources of energy as they yield more energy than carbohydrates. The fatty acid oxidation pathway degrades fatty acids into acetyl-CoA under anaerobic and aerobic conditions. Enzymes of this pathway can process short and long chain fatty acids. The first step in the pathway is the conversion of acyl-CoA to enoyl-CoA. The pathway continues in a cycle, each turn removing two carbon atoms from the input acyl-CoA to produce acetyl-CoA. Each turn also produces NADH.

Pathway: Fatty Acid Oxidation (Steareate) (SMP0375303)